Disease: Elliptocytosis 1
Species: Mus musculus
Database: Rat Genome Database disease ontology annotations
Identifier: DOID:9005732
Synonyms: 4.1-Minus Trait; 4.1- TRAIT; EL1; Elliptocytosis, Rhesus-Linked Type; EPB41-RELATED DISORDER; Protein 4.1 of Erythrocyte Membrane, Defect of
Parent terms: is a hereditary elliptocytosis
Evidence codes: ISO sequence orthology

Genes annotated directly (1):
- Epb41 (erythrocyte membrane protein band 4.1): ISO from CTD; ISO from OMIM; ISO from ClinVar PMID:25741868
